Organism: Serratia odorifera DSM 4582. Proteins placed by automatic annotation (unreviewed entries).

Sub-pathway: GDP-alpha-D-mannose from alpha-D-mannose 1-phosphate (GTP route)
Step 1 of 1: mannose-1-phosphate guanylyltransferase (EC 2.7.7.13). Genes: rfbM (HMPREF0758_4544, D4E8P4), cpsB (HMPREF0758_4558, D4E8Q8)
  alpha-D-mannose 1-phosphate + GTP + H(+) = GDP-alpha-D-mannose + diphosphate [RHEA:15229]

Pathway: GDP-alpha-D-mannose biosynthesis (nucleotide-sugar biosynthesis) in Serratia odorifera DSM 4582.
